Lipoprotein biosynthesis (signal peptide cleavage) in Legionella worsleiensis

Class: Protein modification. Proteins placed by automatic annotation (unreviewed entries).

Other members. Genes: lspA (Lwor_1729, A0A0W1A913)
